# altered DNA modification pathway

Organism: Mus musculus
Source: Rat Genome Database Pathway Ontology annotations
Evidence codes: ISO sequence orthology

A DNA modification pathway that deviates from what its normal course should be. Mutations in the writer, reader or eraser categories of DNA modification have been implicated in several developmental abnormalities and human malignancies.

Genes annotated directly (1):
- Mbd4 (methyl-CpG binding domain protein 4): ISO PMID:24004570

Identifier: PW:0001410
Parent terms: is a DNA modification pathway; is a altered chromatin modification pathway
